Exchange and demand reactions in unclassified Clostridium (metagenomic species pangenome msp_1353)
Subsystem of Gut microbiome atlas model msp_1353, a genome-scale metabolic model of unclassified Clostridium (metagenomic species pangenome msp_1353). It holds 130 reactions.

Boundary reactions, boundary, both ways: Cl-; Cu2+; Mg; Ca2+; H2O; H2; Fe2+; fe3; L-Alanine; L-Arginine; L-Asparagine; L-Aspartate; L-Cysteine; L-Glutamate; L-Glutamine; L-Histidine; L-Isoleucine; L-Leucine; L-Lysine; L-Methionine; L-Phenylalanine; L-Threonine; L-Tryptophan; L-Tyrosine; L-Valine; Glycine; L-Proline; Mn2+; Co2+; Folate; H+; Zn2+; L-Serine.

Boundary reactions, boundary, closed by default: Sulfate; NH3; Nitrite; O2; H2S; Allantoin; Amylotriose; BIOT; Cytidine; Cytosine; D-Alanine; Deoxyguanosine; Deoxyinosine; Deoxyuridine; D-Serine; Glycerol; GSH; Guanine; Homocysteine; L-Inositol; Ornithine; PPi; XAN; 5'-Deoxyadenosine; Calomide; Citrate; Cys-Gly; Maltohexaose; Methanol; N-Acetyl-D-glucosamine; PM; Putrescine; Sorbitol; Spermidine; Taurine; Thiamin; TRHL; Adenine; Nicotinamide; D-Glutamate; N-Acetyl-D-mannosamine; Siroheme; Menaquinone 7; 2-Demethylmenaquinone 8; Menaquinone 8; Ubiquinone-8; ABEE; Neu5Ac; Nicotinamide ribonucleotide; 1,2-Diacyl-sn-glycerol dioctadecanoyl; Arabinan; Amylose; Melitose; H2O2; Sulfite; N2.

Boundary reactions, boundary, leaves the system: Biomass; Butyrate; D-Lactate; Ethanol; Formate; L-Lactate; Propionate; CO2; Acetate; Succinate; Acetaldehyde; Acetoacetate; Formaldehyde; Fumarate; indol; Isovaleric acid.

Boundary reactions, boundary, enters the system: Phosphate; D-Glucose; Adenosine; AMP; Deoxyadenosine; D-Ribose; Heme; HYXN; Inosine; LACT; L-Arabinose; Maltose; Niacin; Pyridoxal; Riboflavin; Sucrose; Thyminose; Uracil; Uridine; PAN; D-Fructose; D-Mannose; beta D-Galactose; Starch; Melibiose.